L-isoleucine biosynthesis in Hibiscus syriacus

Class: Amino-acid biosynthesis. Proteins placed by automatic annotation (unreviewed entries).

Sub-pathway: 2-oxobutanoate from L-threonine
Step 1 of 1: threonine ammonia-lyase (EC 4.3.1.19). Genes: F3Y22_tig00112507pilonHSYRG00044 (A0A6A2XG54), F3Y22_tig00110929pilonHSYRG00048 (A0A6A2ZG17), F3Y22_tig00003721pilonHSYRG00175 (A0A6A3CLE6)
  L-threonine = 2-oxobutanoate + NH4(+) [RHEA:22108]

Sub-pathway: L-isoleucine from 2-oxobutanoate
Step 1 of 4: acetolactate synthase (EC 2.2.1.6). Genes: F3Y22_tig00111105pilonHSYRG00235 (A0A6A2YYM3), F3Y22_tig00110195pilonHSYRG00100 (A0A6A3BES0), F3Y22_tig00110015pilonHSYRG00181 (A0A6A3BTL0), F3Y22_tig00002866pilonHSYRG00033 (A0A6A3CUL8)
  2 pyruvate + H(+) = (2S)-2-acetolactate + CO2 [RHEA:25249]
Step 2 of 4: ketol-acid reductoisomerase (NADP(+)) (EC 1.1.1.86); ketol-acid reductoisomerase [NAD(P)(+)] (EC 1.1.1.383). Genes: F3Y22_tig00110937pilonHSYRG00046 (A0A6A2ZBT9)
  (2R)-2,3-dihydroxy-3-methylbutanoate + NADP(+) = (2S)-2-acetolactate + NADPH + H(+) [RHEA:22068]
  (2R,3R)-2,3-dihydroxy-3-methylpentanoate + NADP(+) = (S)-2-ethyl-2-hydroxy-3-oxobutanoate + NADPH + H(+) [RHEA:13493]
Step 3 of 4: dihydroxy-acid dehydratase (EC 4.2.1.9). Genes: F3Y22_tig00111505pilonHSYRG00004 (A0A6A2Y7G4)
  (2R)-2,3-dihydroxy-3-methylbutanoate = 3-methyl-2-oxobutanoate + H2O [RHEA:24809]
  (2R,3R)-2,3-dihydroxy-3-methylpentanoate = (S)-3-methyl-2-oxopentanoate + H2O [RHEA:27694]

Not placed at a step:
Other members. Genes: F3Y22_tig00112738pilonHSYRG00287 (A0A6A2Y3P6), F3Y22_tig00111398pilonHSYRG00488 (A0A6A2YHI0), F3Y22_tig00110213pilonHSYRG00327 (A0A6A3B8Z9), F3Y22_tig00110123pilonHSYRG00210 (A0A6A3BMT3), F3Y22_tig00110015pilonHSYRG00087 (A0A6A3BQZ5), F3Y22_tig00006507pilonHSYRG00042 (A0A6A3CDK5), F3Y22_tig00004072pilonHSYRG00116 (A0A6A3CH73), F3Y22_tig00000778pilonHSYRG00064 (A0A6A3D3R8)
